# Arginine and proline metabolism - Lupinus angustifolius (narrow-leaved blue lupine)
KEGG pathway lang00330
Organism: Lupinus angustifolius (narrow-leaved blue lupine) (Eukaryotes > Plants > Eudicots > Pea family)
The steps and any description are KEGG's general ones. This genome's genes are matched to them by orthology.
Class: Metabolism > Amino acid metabolism

Proline metabolism (module M00972, complete in this genome)
(1) L-Ornithine <=> L-Glutamate 5-semialdehyde. L-Ornithine + 2-Oxoglutarate <=> L-Glutamate 5-semialdehyde + L-Glutamate (R00667, EC 2.6.1.13). Catalysed by ornithine--oxo-acid transaminase: 109330219.
(2) L-Glutamate 5-semialdehyde <=> (S)-1-Pyrroline-5-carboxylate. L-Glutamate 5-semialdehyde <=> (S)-1-Pyrroline-5-carboxylate + H2O (R03314). Non-enzymatic.
(3) (S)-1-Pyrroline-5-carboxylate <=> L-Proline. L-Proline + NAD+ <=> (S)-1-Pyrroline-5-carboxylate + NADH + H+ (R01248, EC 1.5.1.2). Catalysed by pyrroline-5-carboxylate reductase: 109358917. Alternatively: L-Proline + NADP+ <=> (S)-1-Pyrroline-5-carboxylate + NADPH + H+ (R01251, EC 1.5.1.2). Catalysed by pyrroline-5-carboxylate reductase: 109358917.
(4) L-Proline => (S)-1-Pyrroline-5-carboxylate. L-Proline + Quinone <=> (S)-1-Pyrroline-5-carboxylate + Hydroquinone (R01253, EC 1.5.5.2). Catalysed by proline dehydrogenase: 109339130, 109336535, 109354621, 109330178.

Proline biosynthesis, glutamate => proline (module M00015, complete in this genome)
(1) L-Glutamate => L-Glutamyl 5-phosphate. ATP + L-Glutamate <=> ADP + L-Glutamyl 5-phosphate (R00239, EC 2.7.2.11). Catalysed by delta-1-pyrroline-5-carboxylate synthetase: 109352704, 109363092, 109351532, 109325791, 109359479, 109329791.
(2) L-Glutamyl 5-phosphate => L-Glutamate 5-semialdehyde. L-Glutamate 5-semialdehyde + Orthophosphate + NADP+ <=> L-Glutamyl 5-phosphate + NADPH + H+ (R03313, EC 1.2.1.41). Catalysed by delta-1-pyrroline-5-carboxylate synthetase: 109352704, 109363092, 109351532, 109325791, 109359479, 109329791.
(3) L-Glutamate 5-semialdehyde <=> (S)-1-Pyrroline-5-carboxylate. L-Glutamate 5-semialdehyde <=> (S)-1-Pyrroline-5-carboxylate + H2O (R03314). Non-enzymatic.
(4) (S)-1-Pyrroline-5-carboxylate <=> L-Proline. Reaction R01251 (109358917), as in step 3 of module M00972.

Polyamine biosynthesis, arginine => ornithine => putrescine (module M00134, complete in this genome)
(1) L-Arginine => L-Ornithine. L-Arginine + H2O <=> L-Ornithine + Urea (R00551, EC 3.5.3.1). Catalysed by arginase: 109350373.
(2) L-Ornithine => Putrescine. L-Ornithine <=> Putrescine + CO2 (R00670, EC 4.1.1.17). Catalysed by ornithine decarboxylase: 109343986, LDC (109327937).

Polyamine biosynthesis, arginine => agmatine => putrescine => spermidine (module M00133, partly present)
(1) L-Arginine => Agmatine. L-Arginine <=> Agmatine + CO2 (R00566, EC 4.1.1.19). Catalysed by arginine decarboxylase: 109355488, 109325124.
(2) Agmatine => Putrescine. Reaction R01157. No gene is listed for this step.
(3) New starting compound: S-Adenosyl-L-methionine => S-Adenosylmethioninamine. S-Adenosyl-L-methionine + H+ <=> S-Adenosylmethioninamine + CO2 (R00178, EC 4.1.1.50). Catalysed by S-adenosylmethionine decarboxylase: 109344800, 109352986, 109361961, 109360598, 109353498, 109356921, 109340277, 109340278, 109343435, 109357007, 109341881.
(4) S-Adenosylmethioninamine + Putrescine => Spermidine. S-Adenosylmethioninamine + Putrescine <=> 5'-Methylthioadenosine + Spermidine (R01920, EC 2.5.1.16). Catalysed by spermidine synthase: 109327164, 109333444, 109344937, 109330471, 109362692, 109349203.

Further reactions
- N4-Acetylaminobutanal => 4-Acetamidobutanoate. N4-Acetylaminobutanal + NAD+ + H2O <=> 4-Acetamidobutanoate + NADH + H+ (R05050, EC 1.2.1.3). Catalysed by aldehyde dehydrogenase (NAD+): 109327179, 109327180, 109333428, 109360260, 109332944, 109343374, 109350163, 109357703, 109337765, 109331610, 109351565, 109362731; aldehyde dehydrogenase family 7 member A1: 109326919.
- L-Glutamate 5-semialdehyde => L-Glutamate. L-Glutamate 5-semialdehyde + NADP+ + H2O <=> L-Glutamate + NADPH + H+ (R13148, EC 1.2.1.88). Catalysed by 1-pyrroline-5-carboxylate dehydrogenase: 109362877, 109343966.
- L-Arginine => N(omega)-Hydroxyarginine. L-Arginine + Oxygen + NADPH + H+ <=> N(omega)-Hydroxyarginine + NADP+ + H2O (R00558, EC 1.14.13.39). Catalysed by nitric oxide-associated protein 1, plant: 109346733.
- N(omega)-Hydroxyarginine => Nitric oxide. NADPH + 2 N(omega)-Hydroxyarginine + 2 Oxygen + H+ <=> NADP+ + 2 Nitric oxide + 2 L-Citrulline + 2 H2O (R00111, EC 1.14.13.39). Catalysed by nitric oxide-associated protein 1, plant: 109346733.
- 4-Guanidinobutanamide => 4-Guanidinobutanoate. 4-Guanidinobutanamide + H2O <=> 4-Guanidinobutanoate + Ammonia (R03180, EC 3.5.1.4). Catalysed by amidase: 109346194, 109354298, 109353201, 109338729.
- Agmatine => N-Carbamoylputrescine. Agmatine + H2O <=> N-Carbamoylputrescine + Ammonia (R01416, EC 3.5.3.12). Catalysed by agmatine deiminase: 109344758.
- N-Carbamoylputrescine => Putrescine. N-Carbamoylputrescine + H2O <=> Putrescine + CO2 + Ammonia (R01152, EC 3.5.1.53). Catalysed by N-carbamoylputrescine amidase: 109350808.
- 4-Aminobutyraldehyde => 4-Aminobutanoate. 4-Aminobutyraldehyde + NADP+ + H2O <=> 4-Aminobutanoate + NADPH + H+ (R01986, EC 1.2.1.3). Catalysed by aldehyde dehydrogenase (NAD+): 109327179, 109327180, 109333428, 109360260, 109332944, 109343374, 109350163, 109357703, 109337765, 109331610, 109351565, 109362731; aldehyde dehydrogenase family 7 member A1: 109326919.
- 4-Aminobutyraldehyde => 4-Aminobutanoate. 4-Aminobutyraldehyde + NAD+ + H2O <=> 4-Aminobutanoate + NADH + H+ (R02549, EC 1.2.1.3). Catalysed by aldehyde dehydrogenase (NAD+): 109327179, 109327180, 109333428, 109360260, 109332944, 109343374, 109350163, 109357703, 109337765, 109331610, 109351565, 109362731; aldehyde dehydrogenase family 7 member A1: 109326919.
- Spermidine => 4-Aminobutyraldehyde. Spermidine + Oxygen + H2O <=> 1,3-Diaminopropane + 4-Aminobutyraldehyde + Hydrogen peroxide (R01914, EC 1.5.3.14). Catalysed by polyamine oxidase: 109347912.
- Spermine => Spermidine. Spermine + Oxygen + H2O <=> Spermidine + 3-Aminopropanal + Hydrogen peroxide (R09076, EC 1.5.3.16, 1.5.3.17). Catalysed by spermine oxidase: 109347423, 109355998, 109362538, 109327286, 109327042; polyamine oxidase: 109347912; polyamine oxidase: 109339566, 109356838, 109330188.
- Spermidine => Putrescine. Spermidine + Oxygen + H2O <=> Putrescine + 3-Aminopropanal + Hydrogen peroxide (R09077, EC 1.5.3.17). Catalysed by polyamine oxidase: 109339566, 109356838, 109330188.
- L-Glutamate 5-semialdehyde => L-Glutamate. L-Glutamate 5-semialdehyde + NAD+ + H2O <=> L-Glutamate + NADH + H+ (R00245, EC 1.2.1.88). Catalysed by 1-pyrroline-5-carboxylate dehydrogenase: 109362877, 109343966.
- (S)-1-Pyrroline-5-carboxylate => L-Glutamate. (S)-1-Pyrroline-5-carboxylate + NAD+ + 2 H2O <=> L-Glutamate + NADH + H+ (R00707, EC 1.2.1.88). Catalysed by 1-pyrroline-5-carboxylate dehydrogenase: 109362877, 109343966.
- L-Proline => Hydroxyproline. L-Proline + 2-Oxoglutarate + Oxygen <=> Hydroxyproline + Succinate + CO2 (R01252, EC 1.14.11.2). Catalysed by prolyl 4-hydroxylase: 109346468, 109348764, 109353083, 109352235, 109331802, 109350188, 109348795, 109343974, 109353803, 109343506, 109330021, 109330028, 109347316, 109354146, 109354460.
- L-1-Pyrroline-3-hydroxy-5-carboxylate => Hydroxyproline. Hydroxyproline + NAD+ <=> L-1-Pyrroline-3-hydroxy-5-carboxylate + NADH + H+ (R03291, EC 1.5.1.2). Catalysed by pyrroline-5-carboxylate reductase: 109358917.
- L-1-Pyrroline-3-hydroxy-5-carboxylate => Hydroxyproline. Hydroxyproline + NADP+ <=> L-1-Pyrroline-3-hydroxy-5-carboxylate + NADPH + H+ (R03293, EC 1.5.1.2). Catalysed by pyrroline-5-carboxylate reductase: 109358917.
- L-4-Hydroxyglutamate semialdehyde => L-erythro-4-Hydroxyglutamate. L-erythro-4-Hydroxyglutamate + NADH + H+ <=> L-4-Hydroxyglutamate semialdehyde + NAD+ + H2O (R05051, EC 1.2.1.88). Catalysed by 1-pyrroline-5-carboxylate dehydrogenase: 109362877, 109343966.
- L-erythro-4-Hydroxyglutamate => (4R)-4-Hydroxy-2-oxoglutarate. L-erythro-4-Hydroxyglutamate + 2-Oxoglutarate <=> (4R)-4-Hydroxy-2-oxoglutarate + L-Glutamate (R05052, EC 2.6.1.1). Catalysed by aspartate aminotransferase, chloroplastic: 109344435; aspartate aminotransferase, cytoplasmic: AAT-P1 (109344204); aspartate aminotransferase, mitochondrial: 109361699, 109325943, 109355154.
- L-1-Pyrroline-3-hydroxy-5-carboxylate => L-erythro-4-Hydroxyglutamate. L-1-Pyrroline-3-hydroxy-5-carboxylate + NAD+ + 2 H2O <=> L-erythro-4-Hydroxyglutamate + NADH + H+ (R04444, EC 1.2.1.88). Catalysed by 1-pyrroline-5-carboxylate dehydrogenase: 109362877, 109343966.
- L-1-Pyrroline-3-hydroxy-5-carboxylate => L-erythro-4-Hydroxyglutamate. L-1-Pyrroline-3-hydroxy-5-carboxylate + NADP+ + 2 H2O <=> L-erythro-4-Hydroxyglutamate + NADPH + H+ (R04445, EC 1.2.1.88). Catalysed by 1-pyrroline-5-carboxylate dehydrogenase: 109362877, 109343966.
- Peptide => L-Proline. Peptide + H2O <=> L-Proline + Peptide (R00135, EC 3.4.11.5). Catalysed by proline iminopeptidase: 109345645.

Modules complete in this genome
- Polyamine biosynthesis, arginine => ornithine => putrescine (M00134)
- Proline biosynthesis, glutamate => proline (M00015)
- Proline degradation, proline => glutamate (M00970)
- Proline metabolism (M00972)
